Organism: Lacticaseibacillus brantae DSM 23927. Proteins placed by automatic annotation (unreviewed entries).

Sub-pathway: XMP from IMP
Step 1 of 1: IMP dehydrogenase (EC 1.1.1.205). Genes: guaB (FC34_GL001428, A0A0R2AWJ3)
  IMP + NAD(+) + H2O = XMP + NADH + H(+) [RHEA:11708]

Pathway: XMP biosynthesis via de novo pathway (purine metabolism) in Lacticaseibacillus brantae DSM 23927.
